One subsystem of EMBL GEMs Sinomonas humi MUSC 117, a genome-scale metabolic model of Sinomonas humi MUSC 117: 6 reactions and 3 genes.
The model file names no subsystems; reactions are grouped by the subsystem or pathway that their identifiers have in BiGG, VMH, KEGG or MetaCyc, so a group may be only a fragment of its pathway.

- H2O + 2-Methylprop-2-enoyl-CoA => (S)-3-Hydroxyisobutyryl-CoA in the cytosol. 3-hydroxyacyl-CoA dehydratase (3-hydroxyisobutyryl-CoA) (mitochondria) (EC 4.2.1.17), no gene assigned.
- H2O + Trans-2-Methylbut-2-enoyl-CoA <=> (S)-3-Hydroxy-2-methylbutyryl-CoA in the cytosol. 2 Methylprop 2 enoyl CoA  2 Methylbut 2 enoyl CoA (EC 4.2.1.17), encoded by WP_043127301.1.
- NAD+ + (S)-3-Hydroxy-2-methylbutyryl-CoA <=> H+ + NADH + 2-Methyl-3-acetoacetyl-CoA in the cytosol. 3 hydroxyacyl CoA dehydrogenase  2 Methylacetoacetyl CoA (EC 1.1.1.35), no gene assigned.
- CoA + 2-Methyl-3-acetoacetyl-CoA => Acetyl-CoA + Propanoyl-CoA in the cytosol. 2-Methylacetyl-CoA thiolase (EC 2.3.1.9), encoded by WP_043122940.1 or WP_043125678.1.
- 3-Methyl-2-oxobutanoate + CoA + NAD+ => CO2 + NADH + Isobutyryl-CoA in the cytosol. 2-oxoisovalerate dehydrogenase (acylating; 3-methyl-2-oxobutanoate) (EC 1.2.1.25), no gene assigned.
- (S)-3-Methyl-2-oxopentanoate + CoA + NAD+ => CO2 + NADH + 2-Methylbutanoyl-CoA in the cytosol. 2-oxoisovalerate dehydrogenase (acylating; 3-methyl-2-oxopentanoate) (EC 1.2.1.25), no gene assigned.

Subsystem: Valine, leucine and isoleucine degradation